PlantSEED subsystem: Riboflavin, FMN and FAD biosynthesis

Organism: Arabidopsis lyrata. PlantSEED functional roles with their genes and reactions; genes were assigned by protein similarity to curated Arabidopsis enzymes.

GTP cyclohydrolase II (EC 3.5.4.25)
  genes: 496632, 900693, 496108
  3 H2O + GTP => PPi + Formate + 2 H+ + 2,5-Diamino-6-(5'-phosphoribosylamino)-4-pyrimidineone
Diaminohydroxyphosphoribosylaminopyrimidine deaminase (EC 3.5.4.26)
  genes: 492791, 866068
  H2O + H+ + 2,5-Diamino-6-(5'-phosphoribosylamino)-4-pyrimidineone => NH3 + 5-Amino-6--5-phosphoribosylaminouracil
5-amino-6-(5-phosphoribosylamino)uracil reductase (EC 1.1.1.193)
  genes: 492791, 866068
  NADP + 5-Amino-6--5-phosphoribitylaminouracil <=> NADPH + H+ + 5-Amino-6--5-phosphoribosylaminouracil
6,7-dimethyl-8-ribityllumazine synthase (EC 2.5.1.78)
  genes: 903810
  4--1-D-Ribitylamino-5-aminouracil + 3-4-dihydroxy-2-butanone4-phosphate => 2 H2O + Phosphate + 6-7-Dimethyl-8--1-D-ribityllumazine
Riboflavin synthase eubacterial/eukaryotic (EC 2.5.1.9)
  genes: 480903
  2 6-7-Dimethyl-8--1-D-ribityllumazine => Riboflavin + 4--1-D-Ribitylamino-5-aminouracil
Riboflavin kinase (EC 2.7.1.26)
  genes: 914528
  ATP + Riboflavin <=> ADP + FMN + H+
FMN adenylyltransferase (EC 2.7.7.2)
  genes: 487667, 489194
  ATP + FMN + H+ <=> PPi + FAD
FMN adenylyltransferase, type 2 eukaryotic (EC 2.7.7.2)
  genes: 487118
  ATP + FMN + H+ <=> PPi + FAD
FAD pyrophosphatase (EC 3.6.1.18)
  genes: 483292
  H2O + FAD => AMP + FMN + 2 H+
FMN hydrolase, high substrate specificity (EC 3.1.3.-)
  genes: 477291
  H2O + FMN => Phosphate + Riboflavin
3,4-dihydroxy-2-butanone 4-phosphate synthase (EC 4.1.99.12)
  genes: 496632, 900693, 496108
  D-Ribulose5-phosphate => Formate + H+ + 3-4-dihydroxy-2-butanone4-phosphate

Class: Cofactors

MetaCyc pathways covered: flavin biosynthesis I (bacteria and plants)